Tetrahydrofolate interconversion in Natronomonas moolapensis 8.8.11

Class: One-carbon metabolism. Proteins placed by automatic annotation (unreviewed entries).

Member: glycine hydroxymethyltransferase (EC 2.1.2.1). Genes: glyA (Nmlp_3079, M1Y3W7)
  (6R)-5,10-methylene-5,6,7,8-tetrahydrofolate + glycine + H2O = (6S)-5,6,7,8-tetrahydrofolate + L-serine [RHEA:15481]
Member: methenyltetrahydrofolate cyclohydrolase (EC 3.5.4.9); methylenetetrahydrofolate dehydrogenase (NADP(+)) (EC 1.5.1.5). Genes: folD (Nmlp_3082, M1XL77)
  (6R)-5,10-methenyltetrahydrofolate + H2O = (6R)-10-formyltetrahydrofolate + H(+) [RHEA:23700]
  (6R)-5,10-methylene-5,6,7,8-tetrahydrofolate + NADP(+) = (6R)-5,10-methenyltetrahydrofolate + NADPH [RHEA:22812]
